# Phosphatidylinositol Phosphate Metabolism (SMP0087410, PW088429)

Organism: Drosophila melanogaster
Category: Metabolite Pathway / Metabolic
Propagated by homology from SMP0000463

## Description
Phosphatidylinositol phosphates, or phosphoinositides, are intracellular signaling lipids. Seven different phosphoinositides have been identified in mammals, each distinguished by the number and/or position of the phosphate groups on the inositol ring. The inositol can be mono-, di-, or triphosphorylated, with the remaining phosphoinositides being isomers of these three forms. Phosphoinositides regulate a variety of signal transduction processes, thus playing a number of important roles in the cell, such as actin cytoskeletal reorganization, membrane transport, and cell proliferation. They may also affect protein localization, aggregation, and activity by acting as secondary messengers. The ability of the cell to recognize the different types of phosphoinositides as different cellular signals means that their synthesis and metabolism must be tightly regulated. Synthesis begins with the attachment of an inositol phosphate head group to diacylglycerol via a phospholipase C enzyme, creating a phosphoinositide. Conversion between the different types of phosphoinositides is then done by a number of specific phosphoinositide kinases and phosphatases, which add (kinase) and remove (phosphatase) phosphates from the inositol ring. The specific localization and regulation of the phosphoinositide kinases and phosphatases thus controls the activity of the phosphoinositides. While the phosphoinositides are always located in the membrane, their particular kinases and phosphatases may be found in the cytoplasm or in the membrane of the cell or cell organelles.

## Proteins
1-phosphatidylinositol 4,5-bisphosphate phosphodiesterase classes I and II (Plc21C, Q9VPN9); PTEN1 (Pten, Q9Y0B6); CDP-diacylglycerol--inositol 3-phosphatidyltransferase (Pis, Q9VXR7); LD28067p (Pi3K68D, Q7K3H0); Epidermal growth factor receptor (Egfr, Q9W2G0); Inositol polyphosphate 5-phosphatase E (INPP5E, Q9VTW2); Uncharacterized protein, isoform C (CG42271, Q9VY47); LD42724p (Pi3K21B, Q9VPN6); FI05352p (PIP5K59B, Q9W1Y2); Putative 1-phosphatidylinositol 3-phosphate 5-kinase (fab1, Q9V886); Phosphatidylinositide phosphatase SAC1 (Sac1, Q9W0I6); CG5608 (CG5608, Q9VG59); Phosphatidylinositol 4-kinase III alpha, isoform C (Pi4KIIIalpha, Q9W4X4); Serine/threonine-protein kinase Tor (mTor, Q9VK45); FI23917p1 (Vps15, E1JIG3); PI-3 kinase (Pi3K92E, P91634); Beclin-1-like protein (Atg6, Q9VCE1)

## Metabolites
Adenosine diphosphate; Adenosine triphosphate; CDP-DG(16:0/18:1(9Z)); Cytidine monophosphate; DG(16:0/18:1(9Z)/0:0); Inositol 1,4,5-trisphosphate; PI(16:0/18:1(9Z)); PIP(18:1(9Z)/16:0); PIP2(16:0/18:1(9Z)); PIP2[4,5](16:0/18:1(9Z)); PIP3(16:0/18:1(9Z)); PIP[4'](16:0/18:1(9Z)); PIP[5'](16:0/18:1(9Z)); Phosphate; Water; myo-Inositol

## Steps
1. myo-Inositol + CDP-DG(16:0/18:1(9Z)) => Cytidine monophosphate + PI(16:0/18:1(9Z)); catalyst: CDP-diacylglycerol--inositol 3-phosphatidyltransferase (Pis); EC 2.7.8.11; in Cell Membrane
2. Adenosine triphosphate + PI(16:0/18:1(9Z)) => Adenosine diphosphate + PIP[5'](16:0/18:1(9Z)); catalyst: Polyphosphoinositide phosphatase (Sac1, CG5608, fab1); EC 3.1.3.-; in Cell Membrane
3. PIP[5'](16:0/18:1(9Z)) + Adenosine triphosphate => Adenosine diphosphate + PIP2[4,5](16:0/18:1(9Z)); catalyst: Putative 1-phosphatidylinositol 3-phosphate 5-kinase (fab1); EC 2.7.1.149; in Cell Membrane
4. PIP2[4,5](16:0/18:1(9Z)) + Water => PIP[4'](16:0/18:1(9Z)) + Phosphate; catalyst: Phosphatidylinositide phosphatase SAC1 (Sac1); EC 3.1.3.36; in Cell Membrane
5. PIP[4'](16:0/18:1(9Z)) + Water => Phosphate + PI(16:0/18:1(9Z)); catalyst: Phosphatidylinositide phosphatase SAC1 (Sac1); EC 3.1.3.36; in Cell Membrane
6. Adenosine triphosphate + PI(16:0/18:1(9Z)) => Adenosine diphosphate + PIP[5'](16:0/18:1(9Z)); catalyst: FI05352p (PIP5K59B); EC 2.7.1.68; in Cell Membrane
7. PIP[5'](16:0/18:1(9Z)) + Water => Phosphate + PI(16:0/18:1(9Z)); catalyst: Phosphatidylinositide phosphatase SAC1 (Sac1); EC 3.1.3.36; in Cell Membrane
8. Adenosine triphosphate + PI(16:0/18:1(9Z)) => PIP(18:1(9Z)/16:0) + Adenosine diphosphate; catalyst: Phosphatidylinositol 4,5-bisphosphate 3-kinase catalytic subunit alpha isoform (Pi3K92E, Pi3K21B); EC 2.7.1.153; in Cell Membrane
9. PIP(18:1(9Z)/16:0) + Water => Phosphate + PI(16:0/18:1(9Z)); catalyst: Phosphatidylinositide phosphatase SAC1 (Sac1); EC 3.1.3.36; in Cell Membrane
10. Adenosine triphosphate + PI(16:0/18:1(9Z)) => PIP(18:1(9Z)/16:0) + Adenosine diphosphate; catalyst: Phosphatidylinositol 3-kinase catalytic subunit type 3 (Vps15, Atg6, mTor); EC 2.7.1.137; in Cell Membrane
11. PIP(18:1(9Z)/16:0) + Adenosine triphosphate => PIP2(16:0/18:1(9Z)) + Adenosine diphosphate; catalyst: 1-phosphatidylinositol 3-phosphate 5-kinase (Sac1, CG5608, fab1); EC 2.7.1.150; in Cell Membrane
12. PIP2(16:0/18:1(9Z)) + Water => PIP(18:1(9Z)/16:0) + Phosphate; catalyst: Phosphatidylinositide phosphatase SAC1 (Sac1); EC 3.1.3.36; in Cell Membrane
13. PIP(18:1(9Z)/16:0) + Adenosine triphosphate => PIP2(16:0/18:1(9Z)) + Adenosine diphosphate; catalyst: FI05352p (PIP5K59B); EC 2.7.1.68; in Cell Membrane
14. PIP2(16:0/18:1(9Z)) + Water => Phosphate + PIP(18:1(9Z)/16:0); catalyst: Uncharacterized protein, isoform C (CG42271); EC 3.1.3.66; in Cytosol
15. Adenosine triphosphate + PIP(18:1(9Z)/16:0) => PIP2(16:0/18:1(9Z)) + Adenosine diphosphate; catalyst: Putative 1-phosphatidylinositol 3-phosphate 5-kinase (fab1); EC 2.7.1.149; in Cytosol
16. PIP2(16:0/18:1(9Z)) + Adenosine triphosphate => Adenosine diphosphate + PIP3(16:0/18:1(9Z)); catalyst: FI05352p (PIP5K59B); EC 2.7.1.68; in Cell Membrane
17. PIP3(16:0/18:1(9Z)) + Water => PIP2(16:0/18:1(9Z)) + Phosphate; catalyst: Inositol polyphosphate 5-phosphatase E (INPP5E); EC 3.1.3.86; in Cell Membrane
18. PIP3(16:0/18:1(9Z)) + Water => PIP2(16:0/18:1(9Z)) + Phosphate; catalyst: Inositol polyphosphate 5-phosphatase E (INPP5E); EC 3.1.3.36; in Cell Membrane
19. PIP3(16:0/18:1(9Z)) + Water => PIP2(16:0/18:1(9Z)) + Phosphate; catalyst: Phosphatidylinositide phosphatase SAC1 (Sac1); EC 3.1.3.36; in Cell Membrane
20. PIP3(16:0/18:1(9Z)) + Water => Phosphate + PIP2[4,5](16:0/18:1(9Z)); catalyst: PTEN1 (Pten); in Cell Membrane
21. PIP2[4,5](16:0/18:1(9Z)) + Water => Phosphate + PIP[5'](16:0/18:1(9Z)); catalyst: Inositol polyphosphate 5-phosphatase E (INPP5E); EC 3.1.3.86; in Cell Membrane
22. PIP2[4,5](16:0/18:1(9Z)) + Adenosine triphosphate => Adenosine diphosphate + PIP3(16:0/18:1(9Z)); catalyst: Phosphatidylinositol 4,5-bisphosphate 3-kinase catalytic subunit alpha isoform (Pi3K92E, Pi3K21B); EC 2.7.1.153; in Cell Membrane
23. PIP2[4,5](16:0/18:1(9Z)) + Water => DG(16:0/18:1(9Z)/0:0) + Inositol 1,4,5-trisphosphate; catalyst: 1-phosphatidylinositol 4,5-bisphosphate phosphodiesterase classes I and II (Plc21C); EC 3.1.4.11; in Cell Membrane
24. PIP2[4,5](16:0/18:1(9Z)) + Water => PIP[4'](16:0/18:1(9Z)) + Phosphate; catalyst: Inositol polyphosphate 5-phosphatase E (INPP5E); EC 3.1.3.86; in Cell Membrane
25. PIP[4'](16:0/18:1(9Z)) + Adenosine triphosphate => PIP2(16:0/18:1(9Z)) + Adenosine diphosphate; catalyst: Phosphatidylinositol 4-phosphate 3-kinase C2 domain-containing subunit alpha (Pi3K68D, Egfr); EC 2.7.1.154; in Cell Membrane
26. PIP[4'](16:0/18:1(9Z)) + Adenosine triphosphate => PIP2(16:0/18:1(9Z)) + Adenosine diphosphate; catalyst: Phosphatidylinositol 4,5-bisphosphate 3-kinase catalytic subunit alpha isoform (Pi3K92E, Pi3K21B); EC 2.7.1.153; in Cell Membrane
27. PIP[4'](16:0/18:1(9Z)) + Adenosine triphosphate => Adenosine diphosphate + PIP2[4,5](16:0/18:1(9Z)); catalyst: FI05352p (PIP5K59B); EC 2.7.1.68; in Cell Membrane
28. PIP2[4,5](16:0/18:1(9Z)) + Water => PIP[4'](16:0/18:1(9Z)) + Phosphate; catalyst: Inositol polyphosphate 5-phosphatase E (INPP5E); EC 3.1.3.36; in Cell Membrane
29. Adenosine triphosphate + PI(16:0/18:1(9Z)) => PIP[4'](16:0/18:1(9Z)) + Adenosine diphosphate; catalyst: Phosphatidylinositol 4-kinase III alpha, isoform C (Pi4KIIIalpha); EC 2.7.1.67; in Cell Membrane

## Linked pathways
Inositol Phosphate Metabolism (SMP0000462) via myo-Inositol, Inositol 1,4,5-trisphosphate

## References
PMID 10731132, PMID 12537572, PMID 17151285, PMID 12537569, PMID 9370280, PMID 9169420, PMID 12537568